Pathway: Apoptosis - fly - Choristoneura fumiferana (eastern spruce budworm)
KEGG pathway cfum04214
Organism: Choristoneura fumiferana (eastern spruce budworm) (Eukaryotes > Animals > Insects > Lepidoptera)
Derived from the reference map by orthology, which does not show that the pathway is active here.
Only part of this genome's gene assignments is listed here.
Class: Cellular Processes > Cell growth and death

[Interactions and regulation (reference wiring, genes placed by orthology)]
  USP induces expression of Dronc, Eip74EF, br and Eip93F.
  Eip93F induces expression of Apaf-1, Dronc and Caspase1.
  br induces expression of Dronc and Caspase1.
  Eip74EF induces expression of Caspase1.
  141439212 [EIF2AK3] activates crc.
  Apaf-1 activates Dronc.
  Dronc activates Caspase1.
  Caspase1 inhibits bic, 141438340 [LMNB], 141429945 [EIF5] and Parp1.
  Dredd activates Caspase1.
  Egfr activates Ras85D.
  Ras85D activates raf.
  raf activates rl.
  Traf4 activates Ask1.
  Ask1 indirectly activates bsk.
  bsk activates kay by phosphorylation.
  Tak1 activates hep by phosphorylation.
  hep activates bsk by phosphorylation.

[Genes]
  bic (141442186): nascent polypeptide-associated complex subunit beta [K01527]
  Apaf-1 (141436646): apoptotic protease-activating factor [K02084]
  br (141437076): broad-complex core protein [K02174]
  141429945: translation initiation factor 5 [K03262]
  Prx4 (141427308): peroxiredoxin 2/4 [K03386; EC 1.11.1.24]
  Egfr (141436872): epidermal growth factor receptor [K04361; EC 2.7.10.1]
  raf (141434554): B-Raf proto-oncogene serine/threonine-protein kinase [K04365; EC 2.7.11.1]
  rl (141427962): mitogen-activated protein kinase 1/3 [K04371; EC 2.7.11.24]
  crc (141430460): cyclic AMP-dependent transcription factor ATF-4 [K04374]
  Caspase1 (141428238): caspase-1-like [K04397; EC 3.4.22.60]
  Dredd (141427776): caspase 8 [K04398; EC 3.4.22.61]
  141440716: TAK1-binding protein 2 [K04404]
  Ask1 (141432142): mitogen-activated protein kinase kinase kinase 5 [K04426; EC 2.7.11.25]
  Tak1 (141440637): mitogen-activated protein kinase kinase kinase 7 [K04427; EC 2.7.11.25]
  hep (141433244): mitogen-activated protein kinase kinase 7 [K04431; EC 2.7.12.2]
  bsk (141441275): mitogen-activated protein kinase 8/9/10 (c-Jun N-terminal kinase) [K04440; EC 2.7.11.24]
  tefu (141426630): serine-protein kinase ATM [K04728; EC 2.7.11.1]
  Marf (141428384): mitofusin 2 [K06030; EC 3.6.5.-]
  mei-41 (141429107): serine/threonine-protein kinase ATR [K06640; EC 2.7.11.1]
  141438340: lamin B [K07611]
  Ras85D (141439929): GTPase KRas [K07827]
  Miro (141428090): mitochondrial Rho GTPase 1 [K07870; EC 3.6.5.-]
  HtrA2 (141442276): HtrA serine peptidase 2 [K08669; EC 3.4.21.108]
  141440858: cytochrome c [K08738]
  wts (141433918): serine/threonine-protein kinase LATS1/2 [K08791; EC 2.7.11.1]
  141439212: eukaryotic translation initiation factor 2-alpha kinase 3 [K08860; EC 2.7.11.1]
  kay (141432774): fos-like antigen, invertebrate [K09031]
  Eip74EF (141435352): E74-like factor 1/2/4 [K09428]
  Traf4 (141427928): TNF receptor-associated factor 4 [K09848]
  Bruce (141432842): baculoviral IAP repeat-containing protein 6 (apollon) [K10586; EC 2.3.2.23]
  USP (141426505): nuclear receptor subfamily 2 group B member 4 [K14030]
  wgn (141444739): wengen [K16679]
  sav (141432627): scaffold protein salvador [K16686]
  Drp1 (141444142): dynamin 1-like protein [K17065; EC 3.6.5.5]
  Dronc (141428433): caspase Dronc [K20009; EC 3.4.22.-]
  Eip93F (141442170): ecdysone-induced protein 93F, isoform B [K20015]
  Parp1 (141433284): poly [ADP-ribose] polymerase 1 [K24070; EC 2.4.2.30]
